Organism: Bombella intestini. Proteins placed by automatic annotation (unreviewed entries).

Sub-pathway: UDP-N-acetyl-alpha-D-glucosamine from N-acetyl-alpha-D-glucosamine 1-phosphate
Step 1 of 1: UDP-N-acetylglucosamine diphosphorylase (EC 2.7.7.23); glucosamine-1-phosphate N-acetyltransferase (EC 2.3.1.157). Genes: glmU (AL01_01765, A0A1S8GRV8)
  N-acetyl-alpha-D-glucosamine 1-phosphate + UTP + H(+) = UDP-N-acetyl-alpha-D-glucosamine + diphosphate [RHEA:13509]
  alpha-D-glucosamine 1-phosphate + acetyl-CoA = N-acetyl-alpha-D-glucosamine 1-phosphate + CoA + H(+) [RHEA:13725]

Pathway: UDP-N-acetyl-alpha-D-glucosamine biosynthesis (nucleotide-sugar biosynthesis) in Bombella intestini.
